UDP-α-D-galacturonate biosynthesis I (from UDP-D-glucuronate)

Organism: Phyllostachys edulis
Source: MosobambooCyc enzyme list, placed on PMN pathways by enzyme name (computationally predicted pathway/genome database)

Identifier: PWY-4861
Synonyms: UDP-galacturonic acid biosynthesis; UDP-GalA biosynthesis; UDP-D-galacturonate biosynthesis I (from UDP-D-glucuronate)
Pathway class: UDP-sugar Biosynthesis
Part of: UDP-sugars interconversion
Evidence in the reference record: computational

Summary (from the reference record of this pathway):
General Information: Galacturonate (GalA) is a major sugar residue of plant polysaccharides and a minor component of some plant arabinogalactan proteins [PMID 8727785]. GalA is also found in various cell-surface polysaccharides of different Gram-negative and Gram-positive bacteria (for review, see [PMID 15563616]). The incorporation of GalA into those polysaccharides is performed by transfer of the GalA residue from its activated nucleotide-sugar form: UDP-α-D-galacturonate (UDP-GalA). This nucleotide sugar is formed through the conversion of UDP-α-D-glucuronate (UDP-GlcA) to UDP-GalA by a nucleotide-sugar 4-epimerase. For some plants, the UDP-α-D-glucuronate biosynthesis (from myo-inositol) leading to the formation of UDP-GlcA from myo-inositol was shown to be a major source of UDP-GalA. However, myo-inositol is not always a quantitatively important source of carbon for cell wall uronide and pentose units.

Reactions in order:
1. UDP-α-D-glucuronate => UDP-α-D-galacturonate (EC 5.1.3.6; UDP-GLUCURONATE-4-EPIMERASE-RXN)
   enzyme: UDP-glucuronate 4-epimerase, encoded by PH02Gene11165, PH02Gene14121, PH02Gene12665, PH02Gene18360, PH02Gene30774, PH02Gene21232, PH02Gene44671, PH02Gene25691, PH02Gene21718, PH02Gene07114, PH02Gene15966, PH02Gene39459, PH02Gene02681

Genes (13): PH02Gene11165, PH02Gene14121, PH02Gene12665, PH02Gene18360, PH02Gene30774, PH02Gene21232, PH02Gene44671, PH02Gene25691, PH02Gene21718, PH02Gene07114, PH02Gene15966, PH02Gene39459, PH02Gene02681
